Organism: Luteipulveratus halotolerans. Proteins placed by automatic annotation (unreviewed entries).

Sub-pathway: (R)-pantoate from 3-methyl-2-oxobutanoate
Step 1 of 2: 3-methyl-2-oxobutanoate hydroxymethyltransferase (EC 2.1.2.11). Genes: panB (VV01_20065, A0A0L6CME0)
  (6R)-5,10-methylene-5,6,7,8-tetrahydrofolate + 3-methyl-2-oxobutanoate + H2O = 2-dehydropantoate + (6S)-5,6,7,8-tetrahydrofolate [RHEA:11824]
Step 2 of 2: 2-dehydropantoate 2-reductase (EC 1.1.1.169). Genes: VV01_05240 (A0A0L6CG54)
  (R)-pantoate + NADP(+) = 2-dehydropantoate + NADPH + H(+) [RHEA:16233]

Sub-pathway: beta-alanine from L-aspartate
Step 1 of 1: aspartate 1-decarboxylase (EC 4.1.1.11). Genes: panD (VV01_03820, A0A0L6CFB0)
  L-aspartate + H(+) = beta-alanine + CO2 [RHEA:19497]

Sub-pathway: (R)-pantothenate from (R)-pantoate and beta-alanine
Step 1 of 1: pantoate--beta-alanine ligase (AMP-forming) (EC 6.3.2.1). Genes: panC (VV01_20060, A0A0L6CPG9)
  (R)-pantoate + beta-alanine + ATP = (R)-pantothenate + AMP + diphosphate + H(+) [RHEA:10912]

Pathway: (R)-pantothenate biosynthesis (cofactor biosynthesis) in Luteipulveratus halotolerans.
